Organism: Secale cereale
Source: MapMan bin assignment (PLAZA 5.0)

1-deoxy-d-xylulose import (3):
GWHGASIY007080, GWHGASIY009470, GWHGASIY007087

1-deoxy-D-xylulose synthase (3):
GWHGASIY003371, GWHGASIY004480, GWHGASIY012168

1-deoxy-D-xylulose reductase (2):
GWHGASIY012476 GWHGASIY022734

4-diphosphocytidyl-2-C-methyl-D-erythritol synthase (1):
GWHGASIY017042

4-diphosphocytidyl-2-C-methyl-D-erythritol kinase (2):
GWHGASIY019575, GWHGASIY016283

2-C-methyl-D-erythritol 2,4-cyclodiphosphate synthase (1):
GWHGASIY032697

4-hydroxy-3-methylbut-2-enyl diphosphate synthase (2):
GWHGASIY032082, GWHGASIY032083

4-hydroxy-3-methylbut-2-enyl diphosphate reductase (2):
GWHGASIY018538, GWHGASIY018546

MapMan bin: Secondary metabolism > terpenoids > methylerythritol phosphate (MEP) pathway
Identifier: 9.1.2
Parent bin: Secondary metabolism > terpenoids
Child terms with annotated genes: Secondary metabolism > terpenoids > methylerythritol phosphate (MEP) pathway > 1-deoxy-d-xylulose 5-phosphate import (3); Secondary metabolism > terpenoids > methylerythritol phosphate (MEP) pathway > 1-deoxy-D-xylulose 5-phosphate synthase (DXS) (3); Secondary metabolism > terpenoids > methylerythritol phosphate (MEP) pathway > 1-deoxy-D-xylulose 5-phosphate reductase (DXR) (2); Secondary metabolism > terpenoids > methylerythritol phosphate (MEP) pathway > 4-diphosphocytidyl-2-C-methyl-D-erythritol synthase (1); Secondary metabolism > terpenoids > methylerythritol phosphate (MEP) pathway > 4-diphosphocytidyl-2-C-methyl-D-erythritol kinase (2); Secondary metabolism > terpenoids > methylerythritol phosphate (MEP) pathway > 2-C-methyl-D-erythritol 2,4-cyclodiphosphate synthase (1); Secondary metabolism > terpenoids > methylerythritol phosphate (MEP) pathway > 4-hydroxy-3-methylbut-2-enyl diphosphate synthase (2); Secondary metabolism > terpenoids > methylerythritol phosphate (MEP) pathway > 4-hydroxy-3-methylbut-2-enyl diphosphate reductase (2)
